D-alanine biosynthesis in Bergeyella cardium

Class: Amino-acid biosynthesis. Proteins placed by automatic annotation (unreviewed entries).

Sub-pathway: D-alanine from L-alanine
Step 1 of 1: alanine racemase (EC 5.1.1.1). Genes: DBX24_04430 (A0A6P1QWW4)
  L-alanine = D-alanine [RHEA:20249]
